Organism: Leptospira harrisiae. Proteins placed by automatic annotation (unreviewed entries).

Sub-pathway: glutathione from L-cysteine and L-glutamate
Step 1 of 2: glutamate--cysteine ligase (EC 6.3.2.2). Genes: gshA (CH364_08480, A0A2N0APF3)
  L-cysteine + L-glutamate + ATP = gamma-L-glutamyl-L-cysteine + ADP + phosphate + H(+) [RHEA:13285]

Pathway: glutathione biosynthesis (sulfur metabolism) in Leptospira harrisiae.
